Pathway: Inositol phosphate metabolism - Burkholderia mayonis
KEGG pathway buu00562
Organism: Burkholderia mayonis (Prokaryotes > Bacteria > Betaproteobacteria > Burkholderia)
The steps and any description are KEGG's general ones. This genome's genes are matched to them by orthology.
Class: Metabolism > Carbohydrate metabolism

[Reactions]
1D-myo-Inositol 3-phosphate => myo-Inositol. 1D-myo-Inositol 3-phosphate + H2O <=> myo-Inositol + Orthophosphate (R01187, EC 3.1.3.25). Catalysed by myo-inositol-1(or 4)-monophosphatase: WS70_06505.
1-Phosphatidyl-D-myo-inositol => Inositol 1-phosphate. 1-Phosphatidyl-D-myo-inositol + H2O <=> Inositol 1-phosphate + 1,2-Diacyl-sn-glycerol (R03332, EC 3.1.4.3). Catalysed by phospholipase C: WS70_05695, WS70_09610, WS70_15755, WS70_21180, WS70_24375.
Inositol 1-phosphate => myo-Inositol. Inositol 1-phosphate + H2O <=> myo-Inositol + Orthophosphate (R01185, EC 3.1.3.25). Catalysed by myo-inositol-1(or 4)-monophosphatase: WS70_06505.
myo-Inositol <=> 2,4,6/3,5-Pentahydroxycyclohexanone. myo-Inositol + NAD+ <=> 2,4,6/3,5-Pentahydroxycyclohexanone + NADH + H+ (R01183, EC 1.1.1.18). Catalysed by myo-inositol 2-dehydrogenase / D-chiro-inositol 1-dehydrogenase: WS70_10150, WS70_10155.
2,4,6/3,5-Pentahydroxycyclohexanone <=> 3D-3,5/4-Trihydroxycyclohexane-1,2-dione. 2,4,6/3,5-Pentahydroxycyclohexanone <=> 3D-3,5/4-Trihydroxycyclohexane-1,2-dione + H2O (R02782, EC 4.2.1.44). Catalysed by inosose dehydratase: WS70_10190.
3D-3,5/4-Trihydroxycyclohexane-1,2-dione => 5-Deoxy-D-glucuronate. 3D-3,5/4-Trihydroxycyclohexane-1,2-dione + H2O <=> 5-Deoxy-D-glucuronate (R08603, EC 3.7.1.22). Catalysed by 3D-(3,5/4)-trihydroxycyclohexane-1,2-dione acylhydrolase (decyclizing): WS70_10185.
5-Deoxy-D-glucuronate <=> 2-Deoxy-5-keto-D-gluconic acid (R08503, EC 5.3.1.30). Catalysed by 5-deoxy-glucuronate isomerase: WS70_10195.
2-Deoxy-5-keto-D-gluconic acid => 2-Deoxy-5-keto-D-gluconic acid 6-phosphate. 2-Deoxy-5-keto-D-gluconic acid + ATP <=> 2-Deoxy-5-keto-D-gluconic acid 6-phosphate + ADP (R05661, EC 2.7.1.92). Catalysed by 5-dehydro-2-deoxygluconokinase: WS70_10180.
3-Oxopropanoate => Acetyl-CoA. 3-Oxopropanoate + CoA + NAD+ <=> Acetyl-CoA + CO2 + NADH + H+ (R00705, EC 1.2.1.18, 1.2.1.27). Catalysed by malonate-semialdehyde dehydrogenase (acetylating) / methylmalonate-semialdehyde dehydrogenase: WS70_00465, WS70_20495, WS70_21060.
3-Oxopropanoate => Acetyl-CoA. 3-Oxopropanoate + CoA + NADP+ <=> Acetyl-CoA + CO2 + NADPH + H+ (R00706, EC 1.2.1.18). Catalysed by malonate-semialdehyde dehydrogenase (acetylating) / methylmalonate-semialdehyde dehydrogenase: WS70_00465, WS70_20495, WS70_21060.
Glycerone phosphate => D-Glyceraldehyde 3-phosphate. D-Glyceraldehyde 3-phosphate <=> Glycerone phosphate (R01015, EC 5.3.1.1). Catalysed by triosephosphate isomerase (TIM): WS70_11735.
myo-Inositol 4-phosphate => myo-Inositol. myo-Inositol 4-phosphate + H2O <=> myo-Inositol + Orthophosphate (R01186, EC 3.1.3.25). Catalysed by myo-inositol-1(or 4)-monophosphatase: WS70_06505.
1D-chiro-Inositol <=> 1-Keto-D-chiro-inositol. 1D-chiro-Inositol + NAD+ <=> 1-Keto-D-chiro-inositol + NADH + H+ (R09951, EC 1.1.1.369). Catalysed by myo-inositol 2-dehydrogenase / D-chiro-inositol 1-dehydrogenase: WS70_10150, WS70_10155.
scyllo-Inositol <=> 2,4,6/3,5-Pentahydroxycyclohexanone. scyllo-Inositol + NADP+ <=> 2,4,6/3,5-Pentahydroxycyclohexanone + NADPH + H+ (R09954, EC 1.1.1.-). Catalysed by scyllo-inositol 2-dehydrogenase (NADP+): WS70_09530.
